MapMan bin: Redox homeostasis > glutathione-based redox regulation
Species: Physcomitrium patens
Database: MapMan bin assignment (PLAZA 5.0)
Identifier: 10.3
Parent bin: Redox homeostasis
Child terms with annotated genes: Redox homeostasis > glutathione-based redox regulation > glutathione biosynthesis (4); Redox homeostasis > glutathione-based redox regulation > glutathione degradation (6); Redox homeostasis > glutathione-based redox regulation > glutathione S-transferase activities (21)

Redox homeostasis > glutathione-based redox regulation > glutathione biosynthesis (4):
- LOC112274747 (glutamate--cysteine ligase A, chloroplastic)
- LOC112278860 (glutamate--cysteine ligase A, chloroplastic)
- LOC112278939 (glutamate--cysteine ligase, chloroplastic)
- LOC112283571 (glutathione synthetase, chloroplastic)

Redox homeostasis > glutathione-based redox regulation > glutathione degradation (6):
LOC112272639 LOC112280397 LOC112281175 LOC112285362 LOC112288003 LOC112289734

Redox homeostasis > glutathione-based redox regulation > glutathione S-transferase activities (21):
- LOC112290949 (glutathione S-transferase TCHQD)
- LOC112292841 (glutathione S-transferase F10)
- LOC112284977 (glutathione S-transferase F10)
- LOC112281303 (uncharacterized LOC112281303)
- LOC112294083 (glutathione S-transferase 2)
- LOC112284321 (glutathione S-transferase F10)
- Pp3c3_31590
- TCHQD5
- LOC112294592 (glutathione S-transferase)
- LOC112277674 (glutathione S-transferase T1)
- LOC112294079 (glutathione S-transferase F10)
- LOC112294428 (glutathione S-transferase F9)
- LOC112287584 (protein IN2-1 homolog B)
- LOC112292619 (glutathione S-transferase F9)
- Pp3c7_5320
- LOC112284814 (glutathione S-transferase TCHQD)
- LOC112275763 (glutathione S-transferase F9)
- LOC112284925 (glutathione S-transferase T1)
- LOC112294325 (glutathione S-transferase TCHQD)
- LOC112281537 (glutathione S-transferase TCHQD)
- LOC112289817 (glutathione S-transferase F10)
